Organism: Monosiga brevicollis. Proteins placed by automatic annotation (unreviewed entries).

Member: molybdopterin synthase (EC 2.8.1.12). Genes: MONBRDRAFT_14411 (A9UST4)
  2 [molybdopterin-synthase sulfur-carrier protein]-C-terminal-Gly-aminoethanethioate + cyclic pyranopterin phosphate + H2O = molybdopterin + 2 [molybdopterin-synthase sulfur-carrier protein]-C-terminal Gly-Gly + 2 H(+) [RHEA:26333]
Member: molybdopterin molybdotransferase (EC 2.10.1.1); molybdopterin adenylyltransferase (EC 2.7.7.75). Genes: MONBRDRAFT_29540 (A9VBD8)
  adenylyl-molybdopterin + molybdate = Mo-molybdopterin + AMP + H(+) [RHEA:35047]
  molybdopterin + ATP + H(+) = adenylyl-molybdopterin + diphosphate [RHEA:31331]
Member: GTP 3',8-cyclase (EC 4.1.99.22). Genes: MONBRDRAFT_18013 (A9UTN6)
  GTP + AH2 + S-adenosyl-L-methionine = (8S)-3',8-cyclo-7,8-dihydroguanosine 5'-triphosphate + 5'-deoxyadenosine + L-methionine + A + H(+) [RHEA:49576]

Pathway: molybdopterin biosynthesis (cofactor biosynthesis) in Monosiga brevicollis.
